Chorismate biosynthesis in Ureibacillus yapensis

Class: Metabolic intermediate biosynthesis. Proteins placed by automatic annotation (unreviewed entries).

Sub-pathway: chorismate from D-erythrose 4-phosphate and phosphoenolpyruvate
Step 2 of 7: 3-dehydroquinate synthase (EC 4.2.3.4). Genes: aroB (D1B33_00230, A0A396SDB4)
  7-phospho-2-dehydro-3-deoxy-D-arabino-heptonate = 3-dehydroquinate + phosphate [RHEA:21968]
Step 3 of 7: 3-dehydroquinate dehydratase (EC 4.2.1.10). Genes: aroQ (D1B33_06280, A0A396SBH6)
  3-dehydroquinate = 3-dehydroshikimate + H2O [RHEA:21096]
Step 4 of 7: shikimate dehydrogenase (NADP(+)) (EC 1.1.1.25). Genes: aroE (D1B33_06990, A0A396SIR4)
  shikimate + NADP(+) = 3-dehydroshikimate + NADPH + H(+) [RHEA:17737]
Step 5 of 7: shikimate kinase (EC 2.7.1.71). Genes: aroK (D1B33_06330, A0A396SBI7)
  shikimate + ATP = 3-phosphoshikimate + ADP + H(+) [RHEA:13121]
Step 6 of 7: 3-phosphoshikimate 1-carboxyvinyltransferase (EC 2.5.1.19). Genes: aroA (D1B33_00210, A0A396SCF3)
  3-phosphoshikimate + phosphoenolpyruvate = 5-O-(1-carboxyvinyl)-3-phosphoshikimate + phosphate [RHEA:21256]
Step 7 of 7: chorismate synthase (EC 4.2.3.5). Genes: aroC (D1B33_00235, A0A396SDD9)
  5-O-(1-carboxyvinyl)-3-phosphoshikimate = chorismate + phosphate [RHEA:21020]
